Organism: Aureobasidium pullulans EXF-150. Proteins placed by automatic annotation (unreviewed entries).

Sub-pathway: malonyl-CoA from acetyl-CoA
Step 1 of 1: biotin carboxylase (EC 6.3.4.14); acetyl-CoA carboxylase (EC 6.4.1.2). Genes: M438DRAFT_265376 (A0A074XT04)
  N(6)-biotinyl-L-lysyl-[protein] + hydrogencarbonate + ATP = N(6)-carboxybiotinyl-L-lysyl-[protein] + ADP + phosphate + H(+) [RHEA:13501]
  hydrogencarbonate + acetyl-CoA + ATP = malonyl-CoA + ADP + phosphate + H(+) [RHEA:11308]

Pathway: malonyl-CoA biosynthesis (lipid metabolism) in Aureobasidium pullulans EXF-150.
